Organism: Deinococcus radiodurans R1 = ATCC 13939 = DSM 20539. Proteins placed by automatic annotation (unreviewed entries).

Sub-pathway: L-leucine from 3-methyl-2-oxobutanoate
Step 4 of 4: branched-chain-amino-acid transaminase (EC 2.6.1.42). Genes: DR_1626 (Q9RTX5)
  L-isoleucine + 2-oxoglutarate = (S)-3-methyl-2-oxopentanoate + L-glutamate [RHEA:24801]
  L-valine + 2-oxoglutarate = 3-methyl-2-oxobutanoate + L-glutamate [RHEA:24813]
  L-leucine + 2-oxoglutarate = 4-methyl-2-oxopentanoate + L-glutamate [RHEA:18321]

Pathway: L-leucine biosynthesis (amino-acid biosynthesis) in Deinococcus radiodurans R1 = ATCC 13939 = DSM 20539.
